MapMan bin: Protein modification > glycosylation > O-linked glycosylation > hydroxyproline O-linked glycosylation > hydroxyproline-O-galactosyltransferase (HPGT)
Species: Brachypodium distachyon
Database: MapMan bin assignment (PLAZA 5.0)
Identifier: 18.1.2.1.2
Parent bin: Protein modification > glycosylation > O-linked glycosylation > hydroxyproline O-linked glycosylation

Genes assigned to this bin (2):
- LOC100821629 (hydroxyproline O-galactosyltransferase HPGT1)
- LOC100836123 (hydroxyproline O-galactosyltransferase HPGT3)
